DTTP biosynthesis in Janibacter hoylei PVAS-1

Class: Pyrimidine metabolism. Proteins placed by automatic annotation (unreviewed entries).

Member: thymidylate synthase (EC 2.1.1.45). Genes: thyA (CWN80_01105, K1DYR4)
  dUMP + (6R)-5,10-methylene-5,6,7,8-tetrahydrofolate = 7,8-dihydrofolate + dTMP [RHEA:12104]
